# A6KHA6
Organism: Rattus norvegicus (translated from human by orthology)
Evidence: text mining, prediction, high-throughput screens or automatic expansion of pathway diagrams; not curated as such by hand
Identifier: A6KHA6

Text-mined or predicted regulation:
1. Transcription factors without a cited paper, each regulates transcription of A6KHA6: E2f4, Ets1, Foxa1 [PAZAR, DoRothEA confidence D]; Fos [ENCODE-proximal, PAZAR, DoRothEA confidence D]; Sp1 [ENCODE-proximal]; Tfap2c [JASPAR, PAZAR, DoRothEA confidence C]